Riboflavin metabolism in Desulfobulbus propionicus DSM 2032
Subsystem of KBase model GCF_000186885.1, a genome-scale metabolic model of Desulfobulbus propionicus DSM 2032. It holds 9 reactions and 6 genes.
The model file names no subsystems; reactions are grouped by the subsystem or pathway that their identifiers have in BiGG, VMH, KEGG or MetaCyc, so a group may be only a fragment of its pathway.

- D-Ribulose5-phosphate -> Formate + H+ + 3-4-dihydroxy-2-butanone4-phosphate in the cytosol. D-ribulose 5-phosphate formate-lyase (L-3,4-dihydroxybutan-2-one 4-phosphate-forming) (EC 4.1.99.12), encoded by DESPR_RS03765 and DESPR_RS09620. KEGG R07281.
- 4--1-D-Ribitylamino-5-aminouracil + 3-4-dihydroxy-2-butanone4-phosphate <-> 2 H2O + Phosphate + H+ + 6-7-Dimethyl-8--1-D-ribityllumazine in the cytosol. 5-amino-6-(D-ribitylamino)uracil butanedionetransferase (EC 2.5.1.78), encoded by DESPR_RS03770. KEGG R04457.
- H+ + 2 6-7-Dimethyl-8--1-D-ribityllumazine -> Riboflavin + 4--1-D-Ribitylamino-5-aminouracil in the cytosol. 6,7-Dimethyl-8-(1-D-ribityl)lumazine:6,7-dimethyl-8-(1-D-ribityl)lumazine 2,3-butanediyltransferase (EC 2.5.1.9), encoded by DESPR_RS03760. KEGG R00066.
- ATP + Riboflavin <-> ADP + FMN + H+ in the cytosol. ATP:riboflavin 5'-phosphotransferase (EC 2.7.1.26), encoded by DESPR_RS03740. KEGG R00549.
- ATP + FMN -> PPi + FAD in the cytosol. ATP:FMN adenylyltransferase (EC 2.7.7.2), encoded by DESPR_RS03740. KEGG R00161.
- 3 H2O + GTP -> PPi + Formate + 3 H+ + 2,5-Diamino-6-(5'-phosphoribosylamino)-4-pyrimidineone in the cytosol. GTP 7,8-8,9-dihydrolase (diphosphate-forming) (EC 3.5.4.25), encoded by DESPR_RS03765. KEGG R00425.
- H2O + H+ + 2,5-Diamino-6-(5'-phosphoribosylamino)-4-pyrimidineone -> NH3 + 5-Amino-6--5-phosphoribosylaminouracil in the cytosol. 2,5-Diamino-6-hydroxy-4-(5-phosphoribosylamino)-pyrimidine 2-aminohydrolase (EC 3.5.4.26), encoded by DESPR_RS09985. KEGG R03459.
- NADP + 5-Amino-6--5-phosphoribitylaminouracil <-> NADPH + H+ + 5-Amino-6--5-phosphoribosylaminouracil in the cytosol. 5-amino-6-(5-phosphoribitylamino)uracil:NADP+ 1'-oxidoreductase (EC 1.1.1.193), encoded by DESPR_RS09985. KEGG R03458.
- H2O + 5-Amino-6--5-phosphoribitylaminouracil -> Phosphate + 4--1-D-Ribitylamino-5-aminouracil in the cytosol. pyrimidine phosphatase (EC 3.1.3.-, 3.1.3.104), no gene assigned. KEGG R07280.

Genes: DESPR_RS03765, DESPR_RS09620, DESPR_RS03740, DESPR_RS03770, DESPR_RS03760, DESPR_RS09985